L-lysine biosynthesis via DAP pathway in Burkholderia seminalis

Class: Amino-acid biosynthesis. Proteins placed by automatic annotation (unreviewed entries).

Sub-pathway: (S)-tetrahydrodipicolinate from L-aspartate
Step 3 of 4: 4-hydroxy-tetrahydrodipicolinate synthase (EC 4.3.3.7). Genes: dapA (DT99_032345, A0A8A8DFN1)
  L-aspartate 4-semialdehyde + pyruvate = (2S,4S)-4-hydroxy-2,3,4,5-tetrahydrodipicolinate + H2O + H(+) [RHEA:34171]
Step 4 of 4: 4-hydroxy-tetrahydrodipicolinate reductase (EC 1.17.1.8). Genes: dapB (DT99_003175, A0A8A8D3Q2)
  (S)-2,3,4,5-tetrahydrodipicolinate + NAD(+) + H2O = (2S,4S)-4-hydroxy-2,3,4,5-tetrahydrodipicolinate + NADH + H(+) [RHEA:35323]
  (S)-2,3,4,5-tetrahydrodipicolinate + NADP(+) + H2O = (2S,4S)-4-hydroxy-2,3,4,5-tetrahydrodipicolinate + NADPH + H(+) [RHEA:35331]

Sub-pathway: LL-2,6-diaminopimelate from (S)-tetrahydrodipicolinate (succinylase route)
Step 3 of 3: succinyl-diaminopimelate desuccinylase (EC 3.5.1.18). Genes: dapE (DT99_010775, A0A8A8CY07)
  N-succinyl-(2S,6S)-2,6-diaminopimelate + H2O = (2S,6S)-2,6-diaminopimelate + succinate [RHEA:22608]

Sub-pathway: DL-2,6-diaminopimelate from LL-2,6-diaminopimelate
Step 1 of 1: diaminopimelate epimerase (EC 5.1.1.7). Genes: dapF (DT99_029530, A0A8A8D9S0)
  (2S,6S)-2,6-diaminopimelate = meso-2,6-diaminopimelate [RHEA:15393]

Sub-pathway: L-lysine from DL-2,6-diaminopimelate
Step 1 of 1: diaminopimelate decarboxylase (EC 4.1.1.20). Genes: lysA (DT99_026260, A0A8A8D831)
  meso-2,6-diaminopimelate + H(+) = L-lysine + CO2 [RHEA:15101]
